EMBL GEMs Zymomonas mobilis subsp pomaceae ATCC 29192: Fatty Acid Degradation
Organism: Zymomonas mobilis subsp pomaceae ATCC 29192
3 reactions and 2 genes.
The model file names no subsystems; reactions are grouped by the subsystem or pathway that their identifiers have in BiGG, VMH, KEGG or MetaCyc, so a group may be only a fragment of its pathway.

- Crotonoyl-CoA + H+ + NADH → Butanoyl-CoA + NAD+ in the cytosol. Acyl-CoA dehydrogenase (butanoyl-CoA) (EC 1.3.99.2), encoded by WP_013934030.1.
- H+ + Trans-Hex-2-enoyl-CoA + NADH → Hexanoyl-CoA (n-C6:0CoA) + NAD+ in the cytosol. Acyl-CoA dehydrogenase (hexanoyl-CoA) (EC 1.3.1.44), encoded by WP_013934030.1.
- ATP + CoA + Tetradecanoate (n-C14:0) → AMP + Diphosphate + Tetradecanoyl-CoA (n-C14:0CoA) in the cytosol. Fatty acid  CoA ligase  tetradecanoate, encoded by WP_013933835.1.